Pathway: D-Amino acid metabolism - Fervidobacterium islandicum
KEGG pathway fia00470
Organism: Fervidobacterium islandicum (Prokaryotes > Bacteria > Thermotogota > Fervidobacterium)
Projected from a reference pathway through KEGG orthologs, so not all of it need apply to this organism.
Class: Metabolism > Metabolism of other amino acids

## Reactions
D-Ornithine <=> (2R,4S)-2,4-Diaminopentanoate (R02461, EC 5.4.3.5). Catalysed by D-ornithine 4,5-aminomutase subunit beta: oraE (NA23_09995); D-ornithine 4,5-aminomutase subunit alpha: NA23_09990.
(2R,4S)-2,4-Diaminopentanoate <=> 2-Amino-4-oxopentanoic acid. (2R,4S)-2,4-Diaminopentanoate + H2O + NAD+ <=> 2-Amino-4-oxopentanoic acid + Ammonia + NADH + H+ (R04200, EC 1.4.1.12, 1.4.1.26). Catalysed by 2,4-diaminopentanoate dehydrogenase: ord (NA23_09975).
(2R,4S)-2,4-Diaminopentanoate <=> 2-Amino-4-oxopentanoic acid. (2R,4S)-2,4-Diaminopentanoate + NADP+ + H2O <=> 2-Amino-4-oxopentanoic acid + NADPH + Ammonia + H+ (R04201, EC 1.4.1.12). Catalysed by 2,4-diaminopentanoate dehydrogenase: ord.
L-Alanine <=> D-Alanine (R00401, EC 5.1.1.1). Catalysed by alanine racemase: alr (NA23_06340).
D-Alanine => D-Alanyl-D-alanine. ATP + 2 D-Alanine <=> ADP + Orthophosphate + D-Alanyl-D-alanine (R01150, EC 6.3.2.4). Catalysed by D-alanine-D-alanine ligase: NA23_09120.
D-Glutamine => D-Glutamate. D-Glutamine + H2O <=> D-Glutamate + Ammonia (R01579, EC 3.5.1.2). Catalysed by phosphoribosylformylglycinamidine synthase subunit PurQ / glutaminase: purQ (NA23_06925).
D-Glutamate => UDP-N-acetylmuramoyl-L-alanyl-D-glutamate. ATP + UDP-N-acetylmuramoyl-L-alanine + D-Glutamate <=> ADP + Orthophosphate + UDP-N-acetylmuramoyl-L-alanyl-D-glutamate (R02783, EC 6.3.2.9). Catalysed by UDP-N-acetylmuramoylalanine--D-glutamate ligase: murD (NA23_09650).
N-Acetyl-D-glutamate <=> N-Acetyl-L-glutamate (R13097, EC 5.1.1.25). Catalysed by L-Ala-D/L-Glu epimerase / N-acetyl-D-glutamate racemase: NA23_10040.
L-Glutamate <=> D-Glutamate (R00260, EC 5.1.1.3). Catalysed by glutamate racemase: murI (NA23_07390).
L-Ornithine <=> D-Ornithine (R00672, EC 5.1.1.12). Catalysed by ornithine racemase: NA23_03810.
D-Proline => 5-Aminopentanoate. 5-Aminopentanoate <=> D-Proline (R02825, EC 1.4.1.12). Catalysed by 2,4-diaminopentanoate dehydrogenase: ord.
LL-2,6-Diaminoheptanedioate <=> meso-2,6-Diaminoheptanedioate (R02735, EC 5.1.1.7). Catalysed by diaminopimelate epimerase: dapF (NA23_01835).
meso-2,6-Diaminoheptanedioate => L-Lysine. meso-2,6-Diaminoheptanedioate <=> L-Lysine + CO2 (R00451, EC 4.1.1.20). Catalysed by diaminopimelate decarboxylase: lysA (NA23_02400).
D-Lysine <=> (2R,5S)-2,5-Diaminohexanoate (R02852, EC 5.4.3.3). Catalysed by beta-lysine 5,6-aminomutase alpha subunit: NA23_03040; beta-lysine 5,6-aminomutase beta subunit: NA23_03045.
(2R,5S)-2,5-Diaminohexanoate => 2-Amino-5-oxohexanoate. (2R,5S)-2,5-Diaminohexanoate + H2O + NAD+ <=> 2-Amino-5-oxohexanoate + Ammonia + NADH + H+ (R04687, EC 1.4.1.12). Catalysed by 2,4-diaminopentanoate dehydrogenase: ord.
(2R,5S)-2,5-Diaminohexanoate => 2-Amino-5-oxohexanoate. (2R,5S)-2,5-Diaminohexanoate + H2O + NADP+ <=> 2-Amino-5-oxohexanoate + Ammonia + NADPH + H+ (R04688, EC 1.4.1.12). Catalysed by 2,4-diaminopentanoate dehydrogenase: ord.
